Organism: Physcomitrium patens
Source: MapMan bin assignment (MapMan 3, cosmoss V1.6)

Genes assigned to this bin (3):
- Pp1s38_330V6.1
- Pp1s72_301V6.1
- Pp1s97_112V6.1

MapMan bin: hormone metabolism > jasmonate > synthesis-degradation > allene oxidase synthase
Identifier: 17.7.1.3
Parent bin: hormone metabolism > jasmonate > synthesis-degradation
